Arginine and proline metabolism in Geobacillus thermoleovorans KCTC 3570
Subsystem of EMBL GEMs Geobacillus thermoleovorans KCTC 3570, a genome-scale metabolic model of Geobacillus thermoleovorans KCTC 3570. It holds 29 reactions and 33 genes.
The model file names no subsystems; reactions are grouped by the subsystem or pathway that their identifiers have in BiGG, VMH, KEGG or MetaCyc, so a group may be only a fragment of its pathway.

1. Acetylornithine deacetylase, EC 3.5.1.16
   N2-Acetyl-L-ornithine + H2O -> Acetate + Ornithine  (cytosol)

2. Ornithine carbamoyltransferase, EC 2.1.3.3
   Carbamoyl phosphate + Ornithine <-> L-Citrulline + H+ + Phosphate  (cytosol)
   Genes: argF

3. Argininosuccinate synthase, EC 6.3.4.5
   L-Aspartate + ATP + L-Citrulline -> AMP + N(omega)-(L-Arginino)succinate + H+ + Diphosphate  (cytosol)
   Genes: GT3570_RS13515

4. Argininosuccinate lyase, EC 4.3.2.1
   N(omega)-(L-Arginino)succinate <-> L-Arginine + Fumarate  (cytosol)
   Genes: argH

5. Arginine decarboxylase, EC 4.1.1.19
   L-Arginine + H+ -> Agmatine + CO2  (cytosol)
   Genes: GT3570_RS05025

6. Agmatinase, EC 3.5.3.11
   Agmatine + H2O -> Putrescine + Urea  (cytosol)
   Genes: speB

7. Putrescine Transaminase, EC 2.6.1.82
   2-Oxoglutarate + Putrescine -> 4-Aminobutanal + L-Glutamate  (cytosol)

8. Aminobutyraldehyde dehydrogenase, EC 1.2.1.3
   4-Aminobutanal + H2O + NAD+ -> 4-Aminobutanoate + 2 H+ + NADH  (cytosol)
   Genes: GT3570_RS13560

9. N-acetylglutamate synthase, EC 2.3.1.1
   Acetyl-CoA + L-Glutamate -> N-Acetyl-L-glutamate + CoA + H+  (cytosol)
   Genes: argJ or GT3570_RS16100

10. Acetylglutamate kinase, EC 2.7.2.8
   N-Acetyl-L-glutamate + ATP -> N-Acetyl-L-glutamyl 5-phosphate + ADP  (cytosol)
   Genes: argB

11. N-acetyl-g-glutamyl-phosphate reductase, EC 1.2.1.38
   N-Acetyl-L-glutamate 5-semialdehyde + NADP+ + Phosphate <-> N-Acetyl-L-glutamyl 5-phosphate + H+ + NADPH  (cytosol)
   Genes: argC

12. Acetylornithine transaminase, EC 2.6.1.11
   N2-Acetyl-L-ornithine + 2-Oxoglutarate <-> N-Acetyl-L-glutamate 5-semialdehyde + L-Glutamate  (cytosol)
   Genes: GT3570_RS03875

13. Glutamate 5-kinase, EC 2.7.2.11
   ATP + L-Glutamate -> ADP + L-Glutamate 5-phosphate  (cytosol)
   Genes: proB

14. Glutamate-5-semialdehyde dehydrogenase, EC 1.2.1.41
   L-Glutamate 5-phosphate + H+ + NADPH -> L-Glutamate 5-semialdehyde + NADP+ + Phosphate  (cytosol)
   Genes: GT3570_RS09560

15. L-glutamate 5-semialdehyde dehydratase (spontaneous)
   L-Glutamate 5-semialdehyde -> 1-Pyrroline-5-carboxylate + H+ + H2O  (cytosol)
   Genes: none (spontaneous)

16. 1-pyrroline-5-carboxylate dehydrogenase, EC 1.5.1.12
   1-Pyrroline-5-carboxylate + 2 H2O + NAD+ -> L-Glutamate + H+ + NADH  (cytosol)
   Genes: pruA

17. 2-keto-4-methylthiobutyrate transamination, EC 2.6.1.5, 2.6.1.57
   L-Glutamate + 2-keto-4-methylthiobutyrate -> 2-Oxoglutarate + L-Methionine  (cytosol)
   Genes: nikB

18. Ornithine transaminase, EC 2.6.1.13
   2-Oxoglutarate + Ornithine -> L-Glutamate + L-Glutamate 5-semialdehyde  (cytosol)
   Genes: GT3570_RS00960

19. Pyrroline-5-carboxylate reductase, EC 1.5.1.2
   1-Pyrroline-5-carboxylate + 2 H+ + NADPH -> NADP+ + L-Proline  (cytosol)
   Genes: proI or comER

20. Spermidine synthase, EC 2.5.1.16
   S-Adenosylmethioninamine + Putrescine -> 5-Methylthioadenosine + H+ + Spermidine  (cytosol)
   Genes: speE or speE

21. Methylthioadenosine nucleosidase, EC 3.2.2.9
   5-Methylthioadenosine + H2O -> 5-Methylthio-D-ribose + Adenine  (cytosol)
   Genes: mtnN

22. 5-methylthioribose kinase, EC 2.7.1.100
   5-Methylthio-D-ribose + ATP -> ADP + H+ + 5-Methylthio-5-deoxy-D-ribose 1-phosphate  (cytosol)
   Genes: mtnK

23. 5-methylthioribose-1-phosphate isomerase, EC 5.3.1.23
   5-Methylthio-5-deoxy-D-ribose 1-phosphate <-> 5-Methylthio-5-deoxy-D-ribulose 1-phosphate  (cytosol)
   Genes: mtnA

24. 5-Methylthio-5-deoxy-D-ribulose 1-phosphate dehydratase, EC 4.2.1.109
   5-Methylthio-5-deoxy-D-ribulose 1-phosphate -> H2O + 2,3-diketo-5-methylthio-1-phosphopentane  (cytosol)
   Genes: GT3570_RS04600

25. Adenosylmethionine decarboxylase, EC 4.1.1.50
   S-Adenosyl-L-methionine + H+ -> S-Adenosylmethioninamine + CO2  (cytosol)
   Genes: speD

26. Aminopeptidase (pro-gly)
   H2O + L-Prolinylglycine -> Glycine + L-Proline  (cytosol)
   Genes: GT3570_RS11185 or GT3570_RS14400

27. Carbamoyl-phosphate synthase (glutamine-hydrolysing), EC 6.3.5.5
   2 ATP + L-Glutamine + H2O + Bicarbonate -> 2 ADP + Carbamoyl phosphate + L-Glutamate + 2 H+ + Phosphate  (cytosol)
   Genes: (GT3570_RS03880 and GT3570_RS03885) or (GT3570_RS05410 and carB)

28. Succinate-semialdehyde dehydrogenase (NAD), EC 1.2.1.24
   H2O + NAD+ + Succinic semialdehyde -> 2 H+ + NADH + Succinate  (cytosol)
   Genes: GT3570_RS07375 or GT3570_RS09505 or GT3570_RS09090

29. Succinate-semialdehyde dehydrogenase (NADP), EC 1.2.1.79
   H2O + NADP+ + Succinic semialdehyde -> 2 H+ + NADPH + Succinate  (cytosol)
   Genes: GT3570_RS09505 or GT3570_RS09090

Genes: GT3570_RS13560, argB, argJ, GT3570_RS16100, GT3570_RS03875, speD, speB, argC, GT3570_RS11185, GT3570_RS14400, GT3570_RS05025, argH, GT3570_RS13515, GT3570_RS03880, GT3570_RS03885, GT3570_RS05410, carB, GT3570_RS09560, proB, GT3570_RS04600, mtnN, mtnA, mtnK, argF, GT3570_RS00960, pruA, proI, comER, speE, GT3570_RS07375, GT3570_RS09505, GT3570_RS09090, nikB